Complex: Predicted complex FAM163A-FCHO1-P3H1-TOR4A
Organism: Homo sapiens
Complex Portal accession: CPX-14106

Components:
- FCHO1 (F-BAR domain only protein 1, UniProt O14526)
- P3H1 (Prolyl 3-hydroxylase 1, UniProt Q32P28)
- FAM163A (Protein FAM163A, UniProt Q96GL9)
- TOR4A (Torsin-4A, UniProt Q9NXH8)

hu.MAP: huMAP3_01711.1
Evidence: machine learning method evidence used in automatic assertion (ECO:0008004)